Myo-inositol biosynthesis in Lonchura striata

Class: Polyol metabolism. Proteins placed by automatic annotation (unreviewed entries).

Sub-pathway: myo-inositol from D-glucose 6-phosphate
Step 1 of 2: inositol-3-phosphate synthase (EC 5.5.1.4). Genes: ISYNA1-A (RLOC_00008355, A0A218UC34)
  D-glucose 6-phosphate = 1D-myo-inositol 3-phosphate [RHEA:10716]
Step 2 of 2: inositol-phosphate phosphatase (EC 3.1.3.25). Genes: IMPA2 (RLOC_00005359, A0A218URI3)
  a myo-inositol phosphate + H2O = myo-inositol + phosphate [RHEA:24056]
Step 2 of 2: inositol-phosphate phosphatase (EC 3.1.3.25); D-galactose 1-phosphate phosphatase (EC 3.1.3.94). Genes: IMPA1 (RLOC_00006209, A0A218V214)
  a myo-inositol phosphate + H2O = myo-inositol + phosphate [RHEA:24056]
  alpha-D-glucose 1-phosphate + H2O = D-glucose + phosphate [RHEA:19933]
  adenosine 2'-phosphate + H2O = adenosine + phosphate [RHEA:37343]
  1D-myo-inositol 5-phosphate + H2O = myo-inositol + phosphate [RHEA:44156]
  1D-myo-inositol 2-phosphate + H2O = myo-inositol + phosphate [RHEA:44152]
  glycerol 2-phosphate + H2O = glycerol + phosphate [RHEA:13105]
  1D-myo-inositol 6-phosphate + H2O = myo-inositol + phosphate [RHEA:44160]
  1D-myo-inositol 4-phosphate + H2O = myo-inositol + phosphate [RHEA:30735]
  1D-myo-inositol 3-phosphate + H2O = myo-inositol + phosphate [RHEA:30739]
  1D-myo-inositol 1-phosphate + H2O = myo-inositol + phosphate [RHEA:27670]
  alpha-D-galactose 1-phosphate + H2O = D-galactose + phosphate [RHEA:29315]
  beta-D-fructose 1-phosphate + H2O = D-fructose + phosphate [RHEA:35603]
  D-glucose 6-phosphate + H2O = D-glucose + phosphate [RHEA:16689]
  scyllo-inositol 1-phosphate + H2O = scyllo-inositol + phosphate [RHEA:82131]
